Sphingolipid metabolism - Erythrobacter neustonensis
KEGG pathway pns00600
Organism: Erythrobacter neustonensis (Prokaryotes > Bacteria > Alphaproteobacteria > Erythrobacter)
The steps and any description are KEGG's general ones. This genome's genes are matched to them by orthology.
Class: Metabolism > Lipid metabolism

Reactions
Palmitoyl-CoA => 3-Dehydrosphinganine. Palmitoyl-CoA + L-Serine <=> 3-Dehydrosphinganine + CoA + CO2 (R01281, EC 2.3.1.50). Catalysed by serine palmitoyltransferase: A9D12_03705.
Digalactosylceramide => Galactosylceramide. Digalactosylceramide + H2O <=> Galactosylceramide + D-Galactose (R04019, EC 3.2.1.22). Catalysed by alpha-galactosidase: A9D12_07270.
alpha-D-Galactosyl-(1->4)-beta-D-galactosyl-(1->4)-beta-D-glucosyl-(1<->1)-ceramide => Lactosylceramide. alpha-D-Galactosyl-(1->4)-beta-D-galactosyl-(1->4)-beta-D-glucosyl-(1<->1)-ceramide + H2O <=> D-Galactose + Lactosylceramide (R03618, EC 3.2.1.22). Catalysed by alpha-galactosidase: A9D12_07270.

Other genes on the map
A9D12_07055: hypothetical protein
A9D12_08985: epimerase
